Organism: Zea mays Oh43
Source: MaizeGDB_E2P2_Oh43 E2P2 pathway table (computationally predicted pathway/genome database)

Steps:
1. NAD+ + xylitol => D-xylulose + NADH + H+ (EC 1.1.1.9)
   enzyme: D-xylulose reductase, encoded by Zm00039ab215420
2. D-xylulose + ATP => H+ + D-xylulose 5-phosphate + ADP (EC 2.7.1.17)
   enzyme: xylulokinase, encoded by Zm00039ab110590

Genes (2): Zm00039ab215420, Zm00039ab110590

Pathway name: xylitol degradation

Identifier: LARABITOLUTIL-PWY
Synonyms: L-arabitol and xylitol utilization; L-arabitol and xylitol degradation
Pathway class: Xylitol Degradation
Linked pathways: D-xylulose 5-phosphate -> pentose phosphate pathway (non-oxidative branch)
Evidence in the reference record: computational
